Pathway: Butanoate metabolism - Sinimarinibacterium sp. NLF-5-8
KEGG pathway sini00650
Organism: Sinimarinibacterium sp. NLF-5-8 (Prokaryotes > Bacteria > other Gammaproteobacteria > Sinimarinibacterium)
The steps and any description are KEGG's general ones. This genome's genes are matched to them by orthology.
Class: Metabolism > Carbohydrate metabolism

Reactions:
- Acetyl-CoA <=> Acetoacetyl-CoA. 2 Acetyl-CoA <=> CoA + Acetoacetyl-CoA (R00238, EC 2.3.1.9). Catalysed by acetyl-CoA C-acetyltransferase: GT972_00630, GT972_03755, GT972_06075, GT972_07715, GT972_09135, GT972_09250.
- Succinate semialdehyde => Succinate. Succinate semialdehyde + NAD+ + H2O <=> Succinate + NADH + H+ (R00713, EC 1.2.1.16). Catalysed by succinate-semialdehyde dehydrogenase / glutarate-semialdehyde dehydrogenase: GT972_02820.
- Succinate semialdehyde => Succinate. Succinate semialdehyde + NADP+ + H2O <=> Succinate + NADPH + H+ (R00714, EC 1.2.1.16, 1.2.1.79). Catalysed by succinate-semialdehyde dehydrogenase / glutarate-semialdehyde dehydrogenase: GT972_02820.
- Acetoacetate => Acetoacetyl-CoA. ATP + Acetoacetate + CoA <=> AMP + Diphosphate + Acetoacetyl-CoA (R01357, EC 6.2.1.16). Catalysed by acetoacetyl-CoA synthetase: GT972_03310, GT972_09280.
- Succinate <=> Fumarate. Quinone + Succinate <=> Hydroquinone + Fumarate (R02164, EC 1.3.5.1). Catalysed by succinate dehydrogenase flavoprotein subunit: GT972_03725; succinate dehydrogenase iron-sulfur subunit: GT972_03730; succinate dehydrogenase cytochrome b subunit: sdhC (GT972_03715); succinate dehydrogenase membrane anchor subunit: sdhD (GT972_03720).
- Pyruvate => (S)-2-Acetolactate. (S)-2-Acetolactate + CO2 <=> 2 Pyruvate (R00226, EC 2.2.1.6). Catalysed by acetolactate synthase I/II/III large subunit: ilvB (GT972_00270); acetolactate synthase I/III small subunit: ilvN (GT972_00275).
- Butanal => Butanoyl-CoA. Butanal + CoA + NAD+ <=> Butanoyl-CoA + NADH + H+ (R01172, EC 1.2.1.10, 1.2.1.87). Catalysed by acetaldehyde dehydrogenase: GT972_13750; acetaldehyde/propanal dehydrogenase: GT972_14665.
- Crotonoyl-CoA <=> (S)-3-Hydroxybutanoyl-CoA. (S)-3-Hydroxybutanoyl-CoA <=> Crotonoyl-CoA + H2O (R03026, EC 4.2.1.17). Catalysed by 3-hydroxyacyl-CoA dehydrogenase / enoyl-CoA hydratase / 3-hydroxybutyryl-CoA epimerase: GT972_03750, GT972_09245; 3-hydroxyacyl-CoA dehydrogenase / enoyl-CoA hydratase / 3-hydroxybutyryl-CoA epimerase / enoyl-CoA isomerase: fadB (GT972_06525).
- (S)-3-Hydroxybutanoyl-CoA <=> Acetoacetyl-CoA. (S)-3-Hydroxybutanoyl-CoA + NAD+ <=> Acetoacetyl-CoA + NADH + H+ (R01975, EC 1.1.1.35). Catalysed by 3-hydroxyacyl-CoA dehydrogenase / enoyl-CoA hydratase / 3-hydroxybutyryl-CoA epimerase: GT972_03750, GT972_09245; 3-hydroxyacyl-CoA dehydrogenase / enoyl-CoA hydratase / 3-hydroxybutyryl-CoA epimerase / enoyl-CoA isomerase: fadB.
- (S)-3-Hydroxybutanoyl-CoA <=> (R)-3-Hydroxybutanoyl-CoA (R03276, EC 5.1.2.3). Catalysed by 3-hydroxyacyl-CoA dehydrogenase / enoyl-CoA hydratase / 3-hydroxybutyryl-CoA epimerase: GT972_03750, GT972_09245; 3-hydroxyacyl-CoA dehydrogenase / enoyl-CoA hydratase / 3-hydroxybutyryl-CoA epimerase / enoyl-CoA isomerase: fadB.
- (R)-3-Hydroxybutanoyl-CoA <=> Poly-beta-hydroxybutyrate. n (R)-3-Hydroxybutanoyl-CoA <=> Poly-beta-hydroxybutyrate + n CoA (R04254, EC 2.3.1.304). Catalysed by poly[(R)-3-hydroxyalkanoate] polymerase subunit PhaC: GT972_10020, GT972_11130.
